Gut microbiome atlas model msp_1227c: Reactions with no subsystem (part 2 of 2)
Organism: Libanicoccus massiliensis (metagenomic species pangenome msp_1227c)
364 reactions.

- H2O + 1-octadec-11-enoyl-sn-glycerol 3-phosphate -> H+ + Glycerol-3-phosphate + octadecenoate in the cytosol. Lysophospholipase L1 (2-acylglycerophosphotidate, n-C18:1) (periplasm) (EC 3.1.1.5), no gene assigned.
- Glycerol-3-phosphate + Dodecanoyl-ACP -> ACP + 1-dodecanoyl-sn-glycerol 3-phosphate in the cytosol. glycerol-3-phosphate acyltransferase (C12:0) (EC 2.3.1.15), no gene assigned.
- Dodecanoyl-ACP + 1-dodecanoyl-sn-glycerol 3-phosphate -> ACP + 1,2-didodecanoyl-sn-glycerol 3-phosphate in the cytosol. 1-tetradecanoyl-sn-glycerol 3-phosphate O-acyltransferase (n-C12:0) (EC 2.3.1.51), no gene assigned.
- H2O + 1-dodecanoyl-sn-glycerol 3-phosphate -> H+ + Glycerol-3-phosphate + ddca in the cytosol. Lysophospholipase L1 (2-acylglycerophosphotidate, n-C12:0) (periplasm) (EC 3.1.1.5), no gene assigned.
- Glycerol-3-phosphate + Myristoyl-ACP -> ACP + 1-tetradecanoyl-sn-glycerol 3-phosphate in the cytosol. glycerol-3-phosphate acyltransferase (C14:0) (EC 2.3.1.15), no gene assigned.
- H2O + 1-tetradecanoyl-sn-glycerol 3-phosphate -> H+ + Glycerol-3-phosphate + Myristic acid in the cytosol. Lysophospholipase L1 (2-acylglycerophosphotidate, n-C14:0) (periplasm) (EC 3.1.1.5), no gene assigned.
- Glycerol-3-phosphate + Palmitoyl-ACP -> ACP + 1-hexadecanoyl-sn-glycerol 3-phosphate in the cytosol. glycerol-3-phosphate acyltransferase (C16:0) (EC 2.3.1.15), no gene assigned.
- Palmitoyl-ACP + 1-hexadecanoyl-sn-glycerol 3-phosphate -> ACP + 1,2-dihexadecanoyl-sn-glycerol 3-phosphate in the cytosol. 1-hexadecanoyl-sn-glycerol 3-phosphate O-acyltransferase (n-C16:0) (EC 2.3.1.51), no gene assigned.
- H2O + 1-hexadecanoyl-sn-glycerol 3-phosphate -> H+ + Glycerol-3-phosphate + Palmitate in the cytosol. Lysophospholipase L1 (2-acylglycerophosphotidate, n-C16:0) (periplasm) (EC 3.1.1.5), no gene assigned.
- Glycerol-3-phosphate + Hexadecenoyl-ACP -> ACP + 1-hexadec-9-enoyl-sn-glycerol 3-phosphate in the cytosol. glycerol-3-phosphate acyltransferase (C16:1) (EC 2.3.1.15), no gene assigned.
- Hexadecenoyl-ACP + 1-hexadec-9-enoyl-sn-glycerol 3-phosphate -> ACP + 1,2-dihexadec-9-enoyl-sn-glycerol 3-phosphate in the cytosol. 1-hexadec-7-enoyl-sn-glycerol 3-phosphate O-acyltransferase (n-C16:1) (EC 2.3.1.51), no gene assigned.
- H2O + 1-hexadec-9-enoyl-sn-glycerol 3-phosphate -> H+ + Glycerol-3-phosphate + hexadecenoate in the cytosol. Lysophospholipase L1 (2-acylglycerophosphotidate, n-C16:1) (periplasm) (EC 3.1.1.5), no gene assigned.
- Glycerol-3-phosphate + Octadecanoyl-ACP -> ACP + 1-octadecanoyl-sn-glycerol 3-phosphate in the cytosol. glycerol-3-phosphate acyltransferase (C18:0) (EC 2.3.1.15), no gene assigned.
- Octadecanoyl-ACP + 1-octadecanoyl-sn-glycerol 3-phosphate -> ACP + 1,2-dioctadecanoyl-sn-glycerol 3-phosphate in the cytosol. 1-octadecanoyl-sn-glycerol 3-phosphate O-acyltransferase (n-C18:0) (EC 2.3.1.51), no gene assigned.
- H2O + 1-octadecanoyl-sn-glycerol 3-phosphate -> H+ + Glycerol-3-phosphate + ocdca in the cytosol. Lysophospholipase L1 (2-acylglycerophosphotidate, n-C18:0) (periplasm) (EC 3.1.1.5), no gene assigned.
- Glycerol-3-phosphate + Palmitoyl-CoA -> CoA + 1-hexadecanoyl-sn-glycerol 3-phosphate in the cytosol. palmitoyl-glycerol-3-phosphate O-acyltransferase (EC 2.3.1.15), no gene assigned.
- Palmitoyl-CoA + 1-hexadecanoyl-sn-glycerol 3-phosphate -> CoA + 1,2-dihexadecanoyl-sn-glycerol 3-phosphate in the cytosol. palmitoyl-1-acylglycerol-3-phosphate O-acyltransferase (EC 2.3.1.51), no gene assigned.
- Glycerol-3-phosphate + fa11coa -> CoA + 1-isoheptadecanoyl-sn-glycerol 3-phosphate in the cytosol. isoheptadecanoyl-glycerol-3-phosphate O-acyltransferase (EC 2.3.1.15), no gene assigned.
- fa11coa + 1-isoheptadecanoyl-sn-glycerol 3-phosphate -> CoA + 1,2-diisoheptadecanoyl-sn-glycerol 3-phosphate in the cytosol. isoheptadecanoyl-1-acylglycerol-3-phosphate O-acyltransferase (EC 2.3.1.51), no gene assigned.
- Glycerol-3-phosphate + fa12coa -> CoA + 1-anteisoheptadecanoyl-sn-glycerol 3-phosphate in the cytosol. anteisoheptadecanoyl-glycerol-3-phosphate O-acyltransferase (EC 2.3.1.15), no gene assigned.
- fa12coa + 1-anteisoheptadecanoyl-sn-glycerol 3-phosphate -> CoA + 1,2-dianteisoheptadecanoyl-sn-glycerol 3-phosphate in the cytosol. anteisoheptadecanoyl-1-acylglycerol-3-phosphate O-acyltransferase (EC 2.3.1.51), no gene assigned.
- Glycerol-3-phosphate + fa1coa -> CoA + 1-isotetradecanoyl-sn-glycerol 3-phosphate in the cytosol. isotetradecanoyl-glycerol-3-phosphate O-acyltransferase (EC 2.3.1.15), no gene assigned.
- fa1coa + 1-isotetradecanoyl-sn-glycerol 3-phosphate -> CoA + 1,2-diisotetradecanoyl-sn-glycerol 3-phosphate in the cytosol. isotetradecanoyl-1-acylglycerol-3-phosphate O-acyltransferase (EC 2.3.1.51), no gene assigned.
- Glycerol-3-phosphate + fa3coa -> CoA + 1-isopentadecanoyl-sn-glycerol 3-phosphate in the cytosol. isopentadecanoyl-glycerol-3-phosphate O-acyltransferase (EC 2.3.1.15), no gene assigned.
- fa3coa + 1-isopentadecanoyl-sn-glycerol 3-phosphate -> CoA + 1,2-diisopentadecanoyl-sn-glycerol 3-phosphate in the cytosol. isopentadecanoyl-1-acylglycerol-3-phosphate O-acyltransferase (EC 2.3.1.51), no gene assigned.
- Glycerol-3-phosphate + fa4coa -> CoA + 1-anteisopentadecanoyl-sn-glycerol 3-phosphate in the cytosol. anteisopentadecanoyl-glycerol-3-phosphate O-acyltransferase (EC 2.3.1.15), no gene assigned.
- fa4coa + 1-anteisopentadecanoyl-sn-glycerol 3-phosphate -> CoA + 1,2-dianteisopentadecanoyl-sn-glycerol 3-phosphate in the cytosol. anteisopentadecanoyl-1-acylglycerol-3-phosphate O-acyltransferase (EC 2.3.1.51), no gene assigned.
- Glycerol-3-phosphate + fa6coa -> CoA + 1-isohexadecanoyl-sn-glycerol 3-phosphate in the cytosol. isohexadecanoyl-glycerol-3-phosphate O-acyltransferase (EC 2.3.1.15), no gene assigned.
- fa6coa + 1-isohexadecanoyl-sn-glycerol 3-phosphate -> CoA + 1,2-diisohexadecanoyl-sn-glycerol 3-phosphate in the cytosol. isohexadecanoyl-1-acylglycerol-3-phosphate O-acyltransferase (EC 2.3.1.51), no gene assigned.
- strcoa + 1-octadecanoyl-sn-glycerol 3-phosphate -> CoA + 1,2-dioctadecanoyl-sn-glycerol 3-phosphate in the cytosol. stearoyl-1-acylglycerol-3-phosphate O-acyltransferase (EC 2.3.1.51), no gene assigned.
- Myristoyl-CoA + 1-tetradecanoyl-sn-glycerol 3-phosphate -> CoA + 1,2-ditetradecanoyl-sn-glycerol 3-phosphate in the cytosol. myristoyl-1-acylglycerol-3-phosphate O-acyltransferase (EC 2.3.1.51), no gene assigned.
- H2O + 1-tetradec-7-enoyl-sn-glycerol 3-phosphate -> H+ + Glycerol-3-phosphate + tetradecenoate in the cytosol. Lysophospholipase L1 (2-acylglycerophosphotidate, n-C14:1) (periplasm) (EC 3.1.1.5), no gene assigned.
- H2S2O3 + O-Acetyl-L-serine + trdrd -> Acetate + Sulfite + L-Cysteine + trdox in the cytosol. cysteine synthase (Thiosulfate) (EC 4.2.99.8, 2.5.1.47, 2.5.1.49), no gene assigned.
- ATP + L-Tyrosine + L-Cysteine + 1-deoxy-D-xylulose5-phosphate -> H2O + CO2 + PPi + AMP + L-Alanine + 4-Methyl-5--2-phosphoethyl-thiazole + 4-Hydroxy-benzylalcohol in the cytosol. thiazole phosphate synthesis, no gene assigned.
- NADH + H+ + Ketone -> NAD + Secondary alcohol in the cytosol. Secondary_alcohol:NAD+ oxidoreductase (EC 1.1.1.1), no gene assigned.
- 2 NADH + H+ + L-Histidine -> H2O + 2 NAD + L-Histidinal in the cytosol. L-Histidinal:NAD+ oxidoreductase (EC 1.1.1.23), no gene assigned.
- 2 H2O + Lecithin -> 2 Carboxylic acid + 2 H+ + Glycerophosphocholine in the cytosol. 2-Lysophosphatidylcholine acylhydrolase (EC 3.1.1.5), no gene assigned.
- H2O + Triglyceride -> Carboxylic acid + H+ + 1,2-Diacyl-sn-glycerol in the cytosol. triacylglycerol acylhydrolase (EC 3.1.1.3, 3.1.1.34, 3.1.1.79), no gene assigned.
- H2O + 1,2-Diacyl-sn-glycerol -> Carboxylic acid + H+ + 2-Glyceride in the cytosol. 1,2-Diacyl-sn-glycerol acylhydrolase (EC 3.1.1.3), no gene assigned.
- NADH + H+ + Q -> NAD + QH2 in the cytosol. NADH:ubiquinone oxidoreductase (EC 1.6.5.3), no gene assigned.
- S-Adenosyl-L-methionine + DNA adenine -> S-Adenosyl-homocysteine + H+ + DNA 6-methylaminopurine in the cytosol. rxn06285 (EC 2.1.1.72), no gene assigned.
- H2O + alpha-L-Fucoside -> Alcohol + L-Fucose in the cytosol. alpha-L-fucoside fucohydrolase (EC 3.2.1.51), no gene assigned.
- H2O + ADP-D-ribosyl-[dinitrogen reductase] <-> ADP-D-ribose + [Dinitrogen reductase] in the cytosol. ADP-D-ribosyl-[dinitrogen reductase] ADPribosylhydrolase (EC 3.2.2.24), no gene assigned.
- H2O + GM3 -> Neu5Ac + LacCer in the cytosol. rxn06394 (EC 3.2.1.18), no gene assigned.
- 5-10-Methylenetetrahydrofolate + FADH2 + tRNA UpsiC -> FAD + Tetrahydrofolate + tRNA TpsiC in the cytosol. 5,10-Methylenetetrahydrofolate:tRNA-UpsiC (EC 2.1.1.74), no gene assigned.
- Base Q + tRNA guanine -> H+ + Guanine + tRNA queuine in the cytosol. tRNA-guanine:queuine tRNA-ribosyltransferase (EC 2.4.2.29), no gene assigned.
- H2O + (S)-2-Haloacid <-> 2 H+ + Halide + (R)-2-Hydroxyacid in the cytosol. (S)-2-haloacid halidohydrolase (EC 3.8.1.2, 3.8.1.10), no gene assigned.
- H2O + S-(2-Hydroxyacyl)glutathione -> GSH + 2-Hydroxy carboxylate in the cytosol. S-(2-Hydroxyacyl)glutathione hydrolase (EC 3.1.2.6), no gene assigned.
- H+ + Amino acid + (5-L-Glutamyl)-peptide <-> Peptide + 5-L-Glutamyl amino acid in the cytosol. (5-Glutamyl)-peptide:amino-acid 5-glutamyltransferase (EC 2.3.2.2), no gene assigned.
- H+ + Se-Methylselenocysteine + (5-L-Glutamyl)-peptide <-> 5-L-Glutamyl-Se-methylselenocysteine + Peptide in the cytosol. (5-Glutamyl)-peptide:amino-acid 5-glutamyltransferase (EC 2.3.2.2), no gene assigned.
- H2O + N-Substituted aminoacyl-tRNA -> H+ + tRNA + N-Substituted amino acid in the cytosol. Aminoacyl-tRNA aminoacylhydrolase (EC 3.1.1.29), no gene assigned.
- Ribonucleoside triphosphate + trdrd -> H2O + 2'-Deoxyribonucleoside triphosphate + trdox in the cytosol. 2'-Deoxyribonucleoside triphosphate:oxydized-thioredoxin (EC 1.17.4.2), no gene assigned.
- ATP + H+ + BIOT + Apo-[acetyl-CoA carboxylase] -> PPi + AMP + Holo-[acetyl-CoA carboxylase] in the cytosol. Biotin:apo-[acetyl-CoA:carbondioxide ligase (ADP-forming)] ligase (EC 6.3.4.15), no gene assigned.
- H2O + GM2 -> Neu5Ac + GA2 in the cytosol. rxn06752 (EC 3.2.1.18), no gene assigned.
- H2O + GA2 -> N-Acetyl-D-chondrosamine + LacCer in the cytosol. beta-D-Galactosyl-1,4-beta-D-glucosylceramide (EC 3.2.1.52), no gene assigned.
- H2O + GD1a -> Neu5Ac + GM1 in the cytosol. rxn06760 (EC 3.2.1.18), no gene assigned.
- S-Adenosyl-L-methionine + Dihydroflavodoxin + [Formate C-acetyltransferase]-glycine <-> L-Methionine + 5'-Deoxyadenosine + Flavodoxin semiquinone + [Formate C-acetyltransferase]-glycin-2-yl radical in the cytosol. Formate acetyltransferase-glycine (EC 1.97.1.4), no gene assigned.
- H2O + Cyanoglycoside -> D-Glucose + Cyanohydrin in the cytosol. Cyanoglycoside glucohydrolase (EC 3.2.1.21), no gene assigned.
- Maltose + Maltohexaose <-> D-Glucose + Maltoheptaose in the cytosol. Amylomaltase (maltohexaose) (EC 2.4.1.25), no gene assigned.
- ATP + D-Glucose -> ADP + beta-D-Glucose 6-phosphate in the cytosol. Glucokinase (EC 2.7.1.2), no gene assigned.
- H2O + alpha-Methyl-D-glucoside <-> D-Glucose + Methanol in the cytosol. beta-glucosidase (methyl-alpha-D-glucoside) (EC 3.2.1.21), no gene assigned.
- H2O + beta-Methylglucoside <-> D-Glucose + Methanol in the cytosol. beta-glucosidase (EC 3.2.1.21), no gene assigned.
- H2O + Protein glutamate methyl ester <-> H+ + Methanol + Protein glutamate in the cytosol. Protein-L-glutamate-O4-methyl-ester acylhydrolase (EC 3.1.1.61), no gene assigned.
- S-Adenosyl-L-methionine + Protein glutamate -> S-Adenosyl-homocysteine + Protein glutamate methyl ester in the cytosol. S-Adenosyl-L-methionine:protein-L-glutamate O-methyltransferase (EC 2.1.1.80), no gene assigned.
- cis-3-Chloro-2-propene-1-ol -> 2 H+ + cis-3-Chloroallyl aldehyde in the cytosol. rxn06889 (EC 1.1.1.1), no gene assigned.
- H2O + Formyl-L-methionyl peptide <-> Formate + H+ + Methionyl peptide in the cytosol. Formyl-L-methionyl peptide amidohydrolase (EC 3.5.1.88), no gene assigned.
- 2 H+ + O2- + Reduced rubredoxin <-> H2O2 + Oxidized rubredoxin in the cytosol. rubredoxin:superoxide oxidoreductase (EC 1.15.1.2), no gene assigned.
- H2O + Amide -> NH3 + Carboxylic acid in the cytosol. rxn07056 (EC 3.5.1.1, 3.5.1.2, 3.5.1.3, 3.5.1.4, 3.5.1.5, 3.5.1.6, 3.5.1.12, 3.5.1.19, 3.5.1.20, 3.5.1.29, 3.5.1.30, 3.5.1.35, 3.5.1.38, 3.5.1.42, 3.5.1.43, 3.5.1.44), no gene assigned.
- NH3 + Amide -> H2O + H+ + Amidines in the cytosol. rxn07059 (EC 3.5.3.5, 3.5.3.6, 3.5.3.9, 3.5.3.12, 3.5.3.13), no gene assigned.
- UDPglucuronate + N-Acetyl-beta-D-galactosaminyl-(1->4)-beta-D- glucuronosylproteoglycan <-> UDP + beta-D-Glucuronosyl-(1->3)-N-acetyl-beta-D-galactosaminyl-(1->4)- beta-D-glucuronosylproteoglycan in the cytosol. alpha-D-glucuronate:N-acetyl-beta-D-galactosaminyl-(1->4)-beta-D- (EC 2.4.1.226), no gene assigned.
- NADH + H+ + Chinone -> NAD + Quinol in the cytosol. NADH:quinone oxidoreductase (EC 1.6.5.2), no gene assigned.
- NADPH + H+ + Acetoacetyl-ACP -> NADP + (R)-3-Hydroxyacyl-[acyl-carrier protein] in the cytosol. 3-oxoacyl-[acyl-carrier-protein] reductase (n-C4:0) (EC 1.1.1.100), no gene assigned.
- H+ + Malonyl-acyl-carrierprotein- + cis-dec-3-enoyl-[acyl-carrier protein] -> CO2 + ACP + 3-oxo-cis-dodec-5-enoyl-[acyl-carrier protein] in the cytosol. 3-oxoacyl-[acyl-carrier-protein] synthase (n-C12:1) (EC 2.3.1.41), no gene assigned.
- NADPH + H+ + 3-oxo-cis-dodec-5-enoyl-[acyl-carrier protein] -> NADP + (R)-3-hydroxy-cis-dodec-5-enoyl-[acyl-carrier protein] in the cytosol. 3-oxoacyl-[acyl-carrier-protein] reductase (n-C12:1) (EC 1.1.1.100), no gene assigned.
- H+ + Malonyl-acyl-carrierprotein- + cis-dodec-5-enoyl-[acyl-carrier protein] -> CO2 + ACP + 3-oxo-cis-myristol-7-eoyl-[acyl-carrier protein] in the cytosol. 3-oxoacyl-[acyl-carrier-protein] synthase (n-C14:1) (EC 2.3.1.41), no gene assigned.
- NADPH + H+ + 3-oxo-cis-myristol-7-eoyl-[acyl-carrier protein] -> NADP + (R)-3-hydroxy-cis-myristol-7-eoyl-[acyl-carrier protein] in the cytosol. 3-oxoacyl-[acyl-carrier-protein] reductase (n-C14:1) (EC 1.1.1.100), no gene assigned.
- H+ + Malonyl-acyl-carrierprotein- + Tetradecenoyl-ACP -> CO2 + ACP + 3-oxo-cis-palm-9-eoyl-[acyl-carrier protein] in the cytosol. 3-oxoacyl-[acyl-carrier-protein] synthase (n-C16:1) (EC 2.3.1.41), no gene assigned.
- NADPH + H+ + 3-oxo-cis-palm-9-eoyl-[acyl-carrier protein] -> NADP + (R)-3-hydroxy-cis-palm-9-eoyl-[acyl-carrier protein] in the cytosol. 3-oxoacyl-[acyl-carrier-protein] reductase (n-C16:1) (EC 1.1.1.100), no gene assigned.
- H+ + Malonyl-acyl-carrierprotein- + Palmitoyl-ACP -> CO2 + ACP + 3-Oxooctadecanoyl-[acyl-carrier protein] in the cytosol. 3-oxoacyl-[acyl-carrier-protein] synthase (n-C18:0) (EC 2.3.1.41), no gene assigned.
- NADPH + H+ + 3-Oxooctadecanoyl-[acyl-carrier protein] -> NADP + R-3-Hydroxyoctadecanoyl-acyl-carrierprotein- in the cytosol. 3-oxoacyl-[acyl-carrier-protein] reductase (n-C18:0) (EC 1.1.1.100), no gene assigned.
- H+ + Malonyl-acyl-carrierprotein- + Hexadecenoyl-ACP -> CO2 + ACP + 3-oxo-cis-vacc-11-enoyl-[acyl-carrier protein] in the cytosol. 3-oxoacyl-[acyl-carrier-protein] synthase (n-C18:1) (EC 2.3.1.41), no gene assigned.
- NADPH + H+ + 3-oxo-cis-vacc-11-enoyl-[acyl-carrier protein] -> NADP + (R)-3-hydroxy-cis-vacc-11-enoyl-[acyl-carrier protein] in the cytosol. 3-oxoacyl-[acyl-carrier-protein] reductase (n-C18:1) (EC 1.1.1.100), no gene assigned.
- H2O + NAD + AIR -> NADH + 2 Formate + 4 H+ + 4-Amino-5-phosphomethyl-2-methylpyrimidine in the cytosol. 4-amino-2-methyl-5-phosphomethylpyrimidine synthetase, no gene assigned.
- ATP + 1,2-Diacyl-sn-glycerol didodecanoyl -> ADP + 1,2-didodecanoyl-sn-glycerol 3-phosphate in the cytosol. diacylglycerol kinase (n-C12:0) (EC 2.7.1.107), no gene assigned.
- ATP + 1,2-Diacyl-sn-glycerol ditetradecanoyl -> ADP + 1,2-ditetradecanoyl-sn-glycerol 3-phosphate in the cytosol. diacylglycerol kinase (n-C14:0) (EC 2.7.1.107), no gene assigned.
- ATP + 1,2-Diacyl-sn-glycerol ditetradec-7-enoyl -> ADP + 1,2-ditetradec-7-enoyl-sn-glycerol 3-phosphate in the cytosol. diacylglycerol kinase (n-C14:1) (EC 2.7.1.107), no gene assigned.
- ATP + 1,2-Diacyl-sn-glycerol dihexadecanoyl -> ADP + 1,2-dihexadecanoyl-sn-glycerol 3-phosphate in the cytosol. diacylglycerol kinase (n-C16:0) (EC 2.7.1.107), no gene assigned.
- ATP + 1,2-Diacyl-sn-glycerol dihexadec-9-enoyl -> ADP + 1,2-dihexadec-9-enoyl-sn-glycerol 3-phosphate in the cytosol. diacylglycerol kinase (n-C16:1) (EC 2.7.1.107), no gene assigned.
- ATP + 1,2-Diacyl-sn-glycerol dioctadecanoyl -> ADP + 1,2-dioctadecanoyl-sn-glycerol 3-phosphate in the cytosol. diacylglycerol kinase (n-C18:0) (EC 2.7.1.107), no gene assigned.
- ATP + 1,2-Diacyl-sn-glycerol dioctadec-11-enoyl -> ADP + 1,2-dioctadec-11-enoyl-sn-glycerol 3-phosphate in the cytosol. diacylglycerol kinase (n-C18:1) (EC 2.7.1.107), no gene assigned.
- beta D-Galactose <-> Galactose in the cytosol. aldose-1-epimerase (EC 5.1.3.3), no gene assigned.
- H2O + 1-Acyl-sn-glycero-3-phosphoethanolamine dodecanoyl -> H+ + Glycerophosphoethanolamine + ddca in the cytosol. Lysophospholipase L1 (2-acylglycerophosphoethanolamine, n-C12:0) (periplasm) (EC 3.1.1.5), no gene assigned.
- H2O + 1-Acyl-sn-glycero-3-phosphoethanolamine tetradecanoyl -> H+ + Glycerophosphoethanolamine + Myristic acid in the cytosol. Lysophospholipase L1 (2-acylglycerophosphoethanolamine, n-C14:0) (periplasm) (EC 3.1.1.5), no gene assigned.
- H2O + 1-Acyl-sn-glycero-3-phosphoethanolamine tetradec-7-enoyl -> H+ + Glycerophosphoethanolamine + tetradecenoate in the cytosol. Lysophospholipase L1 (2-acylglycerophosphoethanolamine, n-C14:1) (periplasm) (EC 3.1.1.5), no gene assigned.
- H2O + 1-Acyl-sn-glycero-3-phosphoethanolamine hexadecanoyl -> H+ + Palmitate + Glycerophosphoethanolamine in the cytosol. Lysophospholipase L1 (2-acylglycerophosphoethanolamine, n-C16:0) (periplasm) (EC 3.1.1.5), no gene assigned.
- H2O + 1-Acyl-sn-glycero-3-phosphoethanolamine hexadec-9-enoyl -> H+ + Glycerophosphoethanolamine + hexadecenoate in the cytosol. Lysophospholipase L1 (2-acylglycerophosphoethanolamine, n-C16:1) (periplasm) (EC 3.1.1.5), no gene assigned.
- H2O + H+ + L-2-Lysophosphatidylethanolamine -> Glycerophosphoethanolamine + ocdca in the cytosol. Lysophospholipase L1 (2-acylglycerophosphoethanolamine, n-C18:0) (periplasm) (EC 3.1.1.5), no gene assigned.
- H2O + L-2-Lysophosphatidylethanolamine -> H+ + Glycerophosphoethanolamine + octadecenoate in the cytosol. Lysophospholipase L1 (2-acylglycerophosphoethanolamine, n-C18:1) (periplasm) (EC 3.1.1.5), no gene assigned.
- H2O + 1-Acyl-sn-glycero-3-phosphoglycerol dodecanoyl -> H+ + ddca + Glycerophosphoglycerol in the cytosol. Lysophospholipase L1 (2-acylglycerophosphoglycerol, n-C12:0) (periplasm) (EC 3.1.1.5), no gene assigned.
- H2O + 1-Acyl-sn-glycero-3-phosphoglycerol tetradecanoyl -> H+ + Glycerophosphoglycerol + Myristic acid in the cytosol. Lysophospholipase L1 (2-acylglycerophosphoglycerol, n-C14:0) (periplasm) (EC 3.1.1.5), no gene assigned.
- H2O + 1-Acyl-sn-glycero-3-phosphoglycerol tetradec-7-enoyl -> H+ + Glycerophosphoglycerol + tetradecenoate in the cytosol. Lysophospholipase L1 (2-acylglycerophosphoglycerol, n-C14:1) (periplasm) (EC 3.1.1.5), no gene assigned.
- H2O + 1-Acyl-sn-glycero-3-phosphoglycerol hexadecanoyl -> H+ + Palmitate + Glycerophosphoglycerol in the cytosol. Lysophospholipase L1 (2-acylglycerophosphoglycerol, n-C16:0) (periplasm) (EC 3.1.1.5), no gene assigned.
- H2O + 1-Acyl-sn-glycero-3-phosphoglycerol hexadec-9-enoyl -> H+ + Glycerophosphoglycerol + hexadecenoate in the cytosol. Lysophospholipase L1 (2-acylglycerophosphoglycerol, n-C16:1) (periplasm) (EC 3.1.1.5), no gene assigned.
- H2O + 1-Acyl-sn-glycero-3-phosphoglycerol octadecanoyl -> H+ + ocdca + Glycerophosphoglycerol in the cytosol. Lysophospholipase L1 (2-acylglycerophosphoglycerol, n-C18:0) (periplasm) (EC 3.1.1.5), no gene assigned.
- H2O + 1-Acyl-sn-glycero-3-phosphoglycerol octadec-11-enoyl -> H+ + Glycerophosphoglycerol + octadecenoate in the cytosol. Lysophospholipase L1 (2-acylglycerophosphoglycerol, n-C18:1) (periplasm) (EC 3.1.1.5), no gene assigned.
- H2O + 2-dodecanoyl-sn-glycerol 3-phosphate -> H+ + Glycerol-3-phosphate + ddca in the cytosol. Lysophospholipase L2 (2-acylglycerophosphotidate, n-C12:0) (EC 3.1.1.5), no gene assigned.
- H2O + 2-tetradecanoyl-sn-glycerol 3-phosphate -> H+ + Glycerol-3-phosphate + Myristic acid in the cytosol. Lysophospholipase L2 (2-acylglycerophosphotidate, n-C14:0) (EC 3.1.1.5), no gene assigned.
- H2O + 2-tetradec-7-enoyl-sn-glycerol 3-phosphate -> H+ + Glycerol-3-phosphate + tetradecenoate in the cytosol. Lysophospholipase L2 (2-acylglycerophosphotidate, n-C14:1) (EC 3.1.1.5), no gene assigned.
- H2O + 2-hexadecanoyl-sn-glycerol 3-phosphate -> H+ + Glycerol-3-phosphate + Palmitate in the cytosol. Lysophospholipase L2 (2-acylglycerophosphotidate, n-C16:0) (EC 3.1.1.5), no gene assigned.
- H2O + 2-hexadec-9-enoyl-sn-glycerol 3-phosphate -> H+ + Glycerol-3-phosphate + hexadecenoate in the cytosol. Lysophospholipase L2 (2-acylglycerophosphotidate, n-C16:1) (EC 3.1.1.5), no gene assigned.
- H2O + 2-octadecanoyl-sn-glycerol 3-phosphate -> H+ + Glycerol-3-phosphate + ocdca in the cytosol. Lysophospholipase L2 (2-acylglycerophosphotidate, n-C18:0) (EC 3.1.1.5), no gene assigned.
- H2O + 2-octadec-11-enoyl-sn-glycerol 3-phosphate -> H+ + Glycerol-3-phosphate + octadecenoate in the cytosol. Lysophospholipase L2 (2-acylglycerophosphotidate, n-C18:1) (EC 3.1.1.5), no gene assigned.
- H2O + 2-Acyl-sn-glycero-3-phosphoethanolamine dodecanoyl -> H+ + Glycerophosphoethanolamine + ddca in the cytosol. Lysophospholipase L2 (2-acylglycerophosphoethanolamine, n-C12:0) (EC 3.1.1.5), no gene assigned.
- H2O + 2-Acyl-sn-glycero-3-phosphoethanolamine tetradecanoyl -> H+ + Glycerophosphoethanolamine + Myristic acid in the cytosol. Lysophospholipase L2 (2-acylglycerophosphoethanolamine, n-C14:0) (EC 3.1.1.5), no gene assigned.
- H2O + 2-Acyl-sn-glycero-3-phosphoethanolamine tetradec-7-enoyl -> H+ + Glycerophosphoethanolamine + tetradecenoate in the cytosol. Lysophospholipase L2 (2-acylglycerophosphoethanolamine, n-C14:1) (EC 3.1.1.5), no gene assigned.
- H2O + 2-Acyl-sn-glycero-3-phosphoethanolamine (n-C16:0) -> H+ + Palmitate + Glycerophosphoethanolamine in the cytosol. Lysophospholipase L2 (2-acylglycerophosphoethanolamine, n-C16:0) (EC 3.1.1.5), no gene assigned.
- H2O + 2-Acyl-sn-glycero-3-phosphoethanolamine hexadec-9-enoyl -> H+ + Glycerophosphoethanolamine + hexadecenoate in the cytosol. Lysophospholipase L2 (2-acylglycerophosphoethanolamine, n-C16:1) (EC 3.1.1.5), no gene assigned.
- H2O + 2-Acyl-sn-glycero-3-phosphoethanolamine (n-C18:0) -> H+ + Glycerophosphoethanolamine + ocdca in the cytosol. Lysophospholipase L2 (2-acylglycerophosphoethanolamine, n-C18:0) (EC 3.1.1.5), no gene assigned.
- H2O + 2-Acyl-sn-glycero-3-phosphoethanolamine octadec-11-enoyl -> H+ + Glycerophosphoethanolamine + octadecenoate in the cytosol. Lysophospholipase L2 (2-acylglycerophosphoethanolamine, n-C18:1) (EC 3.1.1.5), no gene assigned.
- H2O + 2-Acyl-sn-glycero-3-phosphoglycerol dodecanoyl -> H+ + ddca + Glycerophosphoglycerol in the cytosol. Lysophospholipase L2 (2-acylglycerophosphoglycerol, n-C12:0) (EC 3.1.1.5), no gene assigned.
- H2O + 2-Acyl-sn-glycero-3-phosphoglycerol tetradecanoyl -> H+ + Glycerophosphoglycerol + Myristic acid in the cytosol. Lysophospholipase L2 (2-acylglycerophosphoglycerol, n-C14:0) (EC 3.1.1.5), no gene assigned.
- H2O + 2-Acyl-sn-glycero-3-phosphoglycerol tetradec-7-enoyl -> H+ + Glycerophosphoglycerol + tetradecenoate in the cytosol. Lysophospholipase L2 (2-acylglycerophosphoglycerol, n-C14:1) (EC 3.1.1.5), no gene assigned.
- H2O + 2-Acyl-sn-glycero-3-phosphoglycerol hexadecanoyl -> H+ + Palmitate + Glycerophosphoglycerol in the cytosol. Lysophospholipase L2 (2-acylglycerophosphoglycerol, n-C16:0) (EC 3.1.1.5), no gene assigned.
- H2O + 2-Acyl-sn-glycero-3-phosphoglycerol hexadec-9-enoyl -> H+ + Glycerophosphoglycerol + hexadecenoate in the cytosol. Lysophospholipase L2 (2-acylglycerophosphoglycerol, n-C16:1) (EC 3.1.1.5), no gene assigned.
- H2O + 2-Acyl-sn-glycero-3-phosphoglycerol octadecanoyl -> H+ + ocdca + Glycerophosphoglycerol in the cytosol. Lysophospholipase L2 (2-acylglycerophosphoglycerol, n-C18:0) (EC 3.1.1.5), no gene assigned.
- H2O + 2-Acyl-sn-glycero-3-phosphoglycerol octadec-11-enoyl -> H+ + Glycerophosphoglycerol + octadecenoate in the cytosol. Lysophospholipase L2 (2-acylglycerophosphoglycerol, n-C18:1) (EC 3.1.1.5), no gene assigned.
- ATP + L-Lysine + H+ + tRNA(Lys) -> PPi + AMP + L-Lysine-tRNA (Lys) in the cytosol. Lysyl-tRNA synthetase (EC 6.1.1.6), no gene assigned.
- H2O + two disacharide linked murein units, pentapeptide crosslinked tetrapeptide (A2pm->D-ala) (middle of chain) <-> Ala-Ala + two disacharide linked murein units, tripeptide crosslinked tetrapeptide (A2pm->D-ala) (middle of chain) in the cytosol. murein L,D-carboxypeptidase (murein5px4p) (periplasm) (EC 3.4.17.13), no gene assigned.
- H2O + two linked disacharide pentapeptide murein units (uncrosslinked, middle of chain) <-> Ala-Ala + two linked disacharide pentapeptide and tripeptide murein units (uncrosslinked, middle of chain) in the cytosol. murein L,D-carboxypeptidase (murein5p5p) (periplasm) (EC 3.4.17.13), no gene assigned.
- H2O + two disacharide linked murein units, pentapeptide corsslinked tripeptide (A2pm->A2pm) (middle of chain) <-> Ala-Ala + two disacharide linked murein units, tripeptide crosslinked tripeptide (A2pm->A2pm) (middle of chain) in the cytosol. murein L,D-carboxypeptidase (murein5px3p) (periplasm) (EC 3.4.17.13), no gene assigned.
- H2O + GTP -> H+ + Guanosine + Triphosphate in the cytosol. Nucleoside triphosphate tripolyhydrolase (EC 3.1.5.1), no gene assigned.
- ATP + Phosphate + H+ <-> ADP + PPi in the cytosol. polyphosphate kinase (EC 2.7.4.1), no gene assigned.
- Amylose <-> Glycogen in the cytosol. 1,4-alpha-glucan branching enzyme (EC 2.4.1.18), no gene assigned.
- Phosphate + H+ + Glycogen <-> Glucose-1-phosphate + glycogen(n-1) in the cytosol. cpd00155 phosphorylase (EC 2.4.1.1), no gene assigned.
- Phosphate + H+ + branching glycogen <-> Glucose-1-phosphate + glycogen(n-1)branch in the cytosol. glycogen phosphorylase (EC 2.4.1.1), no gene assigned.
- ADPglucose + glycogen(n-1) <-> ADP + Glycogen in the cytosol. glycogen synthase (ADPGlc) (EC 2.4.1.21), no gene assigned.
- Glycogen <-> branching glycogen in the cytosol. 1,4-alpha-glucan branching enzyme (glycogen -> bglycogen) (EC 2.4.1.18), no gene assigned.
- NADH + L-Glutamyl 5-phosphate <-> NAD + Phosphate + L-Glutamate5-semialdehyde in the cytosol. glutamate-5-semialdehyde dehydrogenase (EC 1.2.1.41), no gene assigned.
- GTP + Mevalonic acid -> GDP + 5-phosphomevalonate in the cytosol. mevalonate kinase (gtp) (EC 2.7.1.36), no gene assigned.
- 11 NADPH + 16 H+ + 6 Malonyl-CoA + 2-Methylbutyryl-CoA <-> 5 H2O + 11 NADP + 7 CoA + 6 CO2 + Fatty acid (Anteiso-C17:1) in the cytosol. b-ketoacyl synthetase (Anteiso-C17:1) (EC 2.3.1.41), no gene assigned.
- 11 NADPH + 16 H+ + 6 Malonyl-CoA + Isobutyryl-CoA <-> 5 H2O + 11 NADP + 7 CoA + 6 CO2 + Fatty acid (Iso-C16:1) in the cytosol. b-ketoacyl synthetase (Iso-C16:1) (EC 2.3.1.41), no gene assigned.
- 11 NADPH + 16 H+ + 6 Malonyl-CoA + Isovaleryl-CoA <-> 5 H2O + 11 NADP + 7 CoA + 6 CO2 + Fatty acid (Iso-C17:1) in the cytosol. b-ketoacyl synthetase (Iso-C17:1) (EC 2.3.1.41), no gene assigned.
- H2O + CMP + H+ -> NH3 + UMP in the cytosol. dCMP deaminase (CMP) (EC 3.5.4.12), no gene assigned.
- NAD + GTP -> NADP + GDP in the cytosol. NAD kinase (GTP) (EC 2.7.1.23), no gene assigned.
- NAD + dGTP -> NADP + dGDP in the cytosol. NAD kinase (dGTP) (EC 2.7.1.23), no gene assigned.
- NAD + TTP -> NADP + dTDP in the cytosol. NAD kinase (dTTP) (EC 2.7.1.23), no gene assigned.
- H2O + Phosphatidylglycerophosphate -> Phosphate + H+ + Phospatidylglycerol (Ecoli) in the cytosol. Phosphatidylglycerol phosphate phosphatase (Ecoli) (EC 3.1.3.27), no gene assigned.
- 45 CDPglycerol + N-Acetyl-beta-D-mannosaminyl-1,4-N-acetyl-D- glucosaminyldiphosphoundecaprenol -> 45 CMP + Prenol-45n teichoic acid in the cytosol. CDP-glycerol:poly(glycerophosphate) glycerophosphotransferase (EC 2.7.8.12), no gene assigned.
- ATP + 1,2-Diisoheptadecanoyl-sn-glycerol -> ADP + 1,2-diisoheptadecanoyl-sn-glycerol 3-phosphate in the cytosol. isoheptadecanoyl-Diacylglycerol kinase (EC 2.7.1.107), no gene assigned.
- ATP + 1,2-Dianteisoheptadecanoyl-sn-glycerol -> ADP + 1,2-dianteisoheptadecanoyl-sn-glycerol 3-phosphate in the cytosol. anteisoheptadecanoyl-Diacylglycerol kinase (EC 2.7.1.107), no gene assigned.
- ATP + 1,2-Diisotetradecanoyl-sn-glycerol -> ADP + 1,2-diisotetradecanoyl-sn-glycerol 3-phosphate in the cytosol. isotetradecanoyl-Diacylglycerol kinase (EC 2.7.1.107), no gene assigned.
- ATP + 1,2-Diisopentadecanoyl-sn-glycerol -> ADP + 1,2-diisopentadecanoyl-sn-glycerol 3-phosphate in the cytosol. isopentadecanoyl-Diacylglycerol kinase (EC 2.7.1.107), no gene assigned.
- ATP + 1,2-Dianteisopentadecanoyl-sn-glycerol -> ADP + 1,2-dianteisopentadecanoyl-sn-glycerol 3-phosphate in the cytosol. anteisopentadecanoyl-Diacylglycerol kinase (EC 2.7.1.107), no gene assigned.
- ATP + 1,2-Diisohexadecanoyl-sn-glycerol -> ADP + 1,2-diisohexadecanoyl-sn-glycerol 3-phosphate in the cytosol. isohexadecanoyl-Diacylglycerol kinase (EC 2.7.1.107), no gene assigned.
- 24 CDPglycerol + Diglucosyl-1,2 dipalmitoylglycerol -> 24 CMP + Palmitoyllipoteichoic acid (n=24), linked, unsubstituted in the cytosol. palmitoyl-lipoteichoic acid synthesis (n=24), linked, unsubstituted (EC 2.7.8.12), no gene assigned.
- 24 CDPglycerol + Diglucosyl-1,2 dimyristoylglycerol -> 24 CMP + Myristoyllipoteichoic acid (n=24), linked, unsubstituted in the cytosol. myristoyl-lipoteichoic acid synthesis (n=24), linked, unsubstituted (EC 2.7.8.12), no gene assigned.
- 24 CDPglycerol + Diglucosyl-1,2 distearoylglycerol -> 24 CMP + Stearoyllipoteichoic acid (n=24), linked, unsubstituted in the cytosol. stearoyl-lipoteichoic acid synthesis (n=24), linked, unsubstituted (EC 2.7.8.12), no gene assigned.
- 24 CDPglycerol + Diglucosyl-1,2 diisoheptadecanoylglycerol -> 24 CMP + Isoheptadecanoyllipoteichoic acid (n=24), linked, unsubstituted in the cytosol. isoheptadecanoyl-lipoteichoic acid synthesis (n=24), linked, unsubstituted (EC 2.7.8.12), no gene assigned.
- 24 CDPglycerol + Diglucosyl-1,2 dianteisoheptadecanoylglycerol -> 24 CMP + Anteisoheptadecanoyllipoteichoic acid (n=24), linked, unsubstituted in the cytosol. anteisoheptadecanoyl-lipoteichoic acid synthesis (n=24), linked, unsubstituted (EC 2.7.8.12), no gene assigned.
- 24 CDPglycerol + Diglucosyl-1,2 diisotetradecanoylglycerol -> 24 CMP + Isotetradecanoyllipoteichoic acid (n=24), linked, unsubstituted in the cytosol. isotetradecanoyl-lipoteichoic acid synthesis (n=24), linked, unsubstituted (EC 2.7.8.12), no gene assigned.
- 24 CDPglycerol + Diglucosyl-1,2 diisopentadecanoylglycerol -> 24 CMP + Isopentadecanoyllipoteichoic acid (n=24), linked, unsubstituted in the cytosol. isopentadecanoyl-lipoteichoic acid synthesis (n=24), linked, unsubstituted (EC 2.7.8.12), no gene assigned.
- 24 CDPglycerol + Diglucosyl-1,2 dianteisopentadecanoylglycerol -> 24 CMP + Anteisopentadecanoyllipoteichoic acid (n=24), linked, unsubstituted in the cytosol. anteisopentadecanoyl-lipoteichoic acid synthesis (n=24), linked, unsubstituted (EC 2.7.8.12), no gene assigned.
- 24 CDPglycerol + Diglucosyl-1,2 diisohexadecanoylglycerol -> 24 CMP + Isohexadecanoyllipoteichoic acid (n=24), linked, unsubstituted in the cytosol. isohexadecanoyl-lipoteichoic acid synthesis (n=24), linked, unsubstituted (EC 2.7.8.12), no gene assigned.
- Protoporphyrin + Iron(II) mycobactin T <-> Heme + 2 H+ + mycobactin T in the cytosol. Ferrochelatase, no gene assigned.
- Fe2+ + Protoporphyrin <-> Heme + 2 H+ in the cytosol. ferrochelatase, no gene assigned.
- Iron(II) mycobactin T <-> Fe2+ + mycobactin T in the cytosol. Mycobactin Fe transfer, no gene assigned.
- 5-Dehydroquinate -> H2O + 5-Dehydroshikimate in the cytosol. 3-dehydroquinate dehydratase, no gene assigned.
- NADPH + H+ + 5-Dehydroshikimate -> NADP + Shikimate in the cytosol. Shikimate:NADP+ 5-oxidoreductase (EC 1.1.1.25), no gene assigned.
- S-Adenosyl-L-methionine + tRNA guanine -> S-Adenosyl-homocysteine + H+ + tRNA containing N1-methylguanine in the cytosol. S-Adenosyl-L-methionine:tRNA (guanine-N1-)-methyltransferase (EC 2.1.1.31), no gene assigned.
- PPi + AICAR <-> PRPP + C04051 in the cytosol. adenine phosphoribosyltransferase (EC 2.4.2.7), no gene assigned.
- H2O + Crotonyl-CoA <-> 3-Hydroxybutyryl-CoA in the cytosol. 3-Hydroxybutyryl-CoA-hydratase, no gene assigned.
- NAD + 3-Hydroxybutyryl-CoA <-> NADH + H+ + Acetoacetyl-CoA in the cytosol. 3-Hydroxybutyryl-CoA-reductase, no gene assigned.
- NADP + H+ + ferrodoxin (reduced form 4:2) <-> NADPH + ferrodoxin (oxidized form 4:2) in the cytosol. ferredoxin-NADP reductase (EC 1.18.1.2), no gene assigned.
- D-Lactate + Menaquinone 7 -> Pyruvate + mql7 in the cytosol. D-lactate dehydrogenase (EC 1.1.2.4), no gene assigned.
- D-Lactate + methylmenaquinone 7 -> Pyruvate + methymenaquinol 7 in the cytosol. D-lactate dehydrogenase (EC 1.1.2.4), no gene assigned.
- L-Proline + Ubiquinone-8 -> H+ + 1-Pyrroline-5-carboxylate + Ubiquinol-8 in the cytosol. proline oxidase (EC 1.5.1.2), no gene assigned.
- 4-Aminobutanal + 1,3-Propanediamine + FADH2 -> H2O + FAD + Spermidine in the cytosol. Spermidine dehydrogenase, no gene assigned.
- 2 Undecaprenyl-diphospho-N-acetylmuramoyl--N-acetylglucosamine-L-ala-D-glu-meso-2-6-diaminopimeloyl-D-ala-D-ala -> 2 H+ + 2 Bactoprenyl diphosphate + two linked disacharide pentapeptide murein units (uncrosslinked, middle of chain) in the cytosol. Peptidoglycan subunit synthesis, no gene assigned.
- ATP + tRNA uridine + C15812 <-> PPi + AMP + C15811 + tRNA containing s2U in the cytosol. [enzyme]-S-sulfanylcysteine:tRNA-uridine sulfurtransferase(ATP-hydrolysing) (EC 2.8.1.4), no gene assigned.
- H2O + cdiGMP <-> 5'-Phosphoguanylyl(3'->5')guanosine in the cytosol. cyclic bis(3->5')diguanylate 3-guanylylhydrolase (EC 3.1.4.52), no gene assigned.
- NADH + H+ + 3-Sulfopyruvate <-> NAD + 3-Sulfolactate in the cytosol. 3-sulfolactate:NAD+ oxidoreductase (EC 1.1.1.272), no gene assigned.
- ATP + Protein tyrosine -> ADP + Protein tyrosine phosphate in the cytosol. ATP:[protein]-L-tyrosine O-phosphotransferase (receptor-type) (EC 2.7.10.1, 2.7.10.2, 2.7.12.1, 2.7.12.2), no gene assigned.
- H2O + Protein tyrosine phosphate -> Phosphate + H+ + Protein tyrosine in the cytosol. Protein-tyrosine-phosphate phosphohydrolase (EC 3.1.3.48), no gene assigned.
- CoA + p-hydroxyphenylpyruvate + 2 ferredoxin (oxidized) 2[4Fe-4S] <-> CO2 + H+ + 4-Hydroxyphenylacetyl-CoA + 2 ferredoxin (reduced) 2[4Fe-4S] in the cytosol. indolepyruvate ferredoxin oxidoreductase (hydroxyphenylpyvurate), no gene assigned.
- ferredoxin (reduced) 2[4Fe-4S] <-> ferredoxin (oxidized) 2[4Fe-4S] in the cytosol. Ech Hydrogenase, no gene assigned.
- O2 + octadecanoyl-CoA <-> H2O2 + trans-2-C18-CoA in the cytosol. Acyl-coenzyme A oxidase, no gene assigned.
- NADPH + H+ + trans-2-C18-CoA <-> NADP + octadecanoyl-CoA in the cytosol. Enoyl reductase TSC13, no gene assigned.